One subsystem of Path2Models BMID000000141104, a genome-scale metabolic model of Sorghum bicolor: 19 reactions and 43 genes.
The model assigns no subsystems; reactions are grouped by the KEGG pathway of their KEGG reaction, so a group may be only a fragment of its pathway. Arrows are two-way because the pipeline did not curate directions.

1. ATP:(R)-glycerate 3-phosphotransferase, EC 2.7.1.31
   H(+) + 3-phospho-D-glycerate + ADP ⇌ D-glycerate + ATP  (intracellular)
   Genes: SORBI_09g000560

2. D-Glyceraldehyde:NAD+ oxidoreductase, EC 1.2.1.3
   H2O + D-glyceraldehyde + NAD(+) ⇌ 2 H(+) + NADH(2-) + D-glycerate  (intracellular)
   Genes: SORBI_02g025790 or SORBI_04g033420 or SORBI_05g005470 or SORBI_08g004840

3. UDP-sulfoquinovose:diacylglycerol alpha-D-sulfoquinovosyltransferase
   UDP + a sulfoquinovosyldiacylglycerol ⇌ UDP-alpha-D-6-sulfoquinovose + 1,2-diacyl-sn-glycerol  (intracellular)
   Genes: SORBI_01g040150 or SORBI_02g000240 or SORBI_03g006480

4. UDP-6-sulfo-6-deoxyglucose sulfohydrolase, EC 3.13.1.1
   H2O + UDP-alpha-D-6-sulfoquinovose ⇌ UDP-D-glucose(2-) + HSO(3)(-)  (intracellular)
   Genes: SORBI_09g019100

5. Phospholipid:1,2-diacyl-sn-glycerol O-acyltransferase, EC 2.3.1.158
   H(+) + phospholipid derivative + 1,2-diacyl-sn-glycerol ⇌ a triacylglycerol + monoacylglycerol phosphate  (intracellular)
   Genes: SORBI_02g026010

6. triacylglycerol acylhydrolase, EC 3.1.1.3, 3.1.1.34, 3.1.1.79
   H2O + a triacylglycerol ⇌ H(+) + 1,2-diacyl-sn-glycerol + fatty acid anion  (intracellular)
   Genes: SORBI_01g003870 or SORBI_03g035280 or SORBI_09g006110 or SORBI_10g022270

7. acyl-CoA:1,2-diacyl-sn-glycerol O-acyltransferase, EC 2.3.1.20
   CoA + a triacylglycerol ⇌ acyl-CoA + 1,2-diacyl-sn-glycerol  (intracellular)
   Genes: SORBI_09g006110 or SORBI_10g022270 or SORBI_01g003870 or SORBI_03g035280

8. UDPgalactose:1,2-diacylglycerol 3-beta-D-galactosyltransferase, EC 2.4.1.46
   H(+) + UDP + 1,2-diacyl-3-beta-D-galactosyl-sn-glycerol ⇌ 1,2-diacyl-sn-glycerol + UDP-alpha-D-galactose  (intracellular)
   Genes: SORBI_02g025070 or SORBI_04g036240 or SORBI_07g027910

9. 1,2-diacyl-sn-glycerol 3-phosphate phosphohydrolase, EC 3.1.3.4, 3.1.3.81
   1,2-diacyl-sn-glycerol + phosphate ⇌ a 1,2-diacylglycerol-3-phosphate + H2O  (intracellular)
   Genes: SORBI_05g024490 or SORBI_09g022740 or SORBI_01g032250 or SORBI_08g019120

10. acyl-CoA:1-acyl-sn-glycerol-3-phosphate 2-O-acyltransferase, EC 2.3.1.51
   a 1,2-diacylglycerol-3-phosphate + CoA ⇌ 1-acyl-sn-glycerol 3-phosphate + acyl-CoA  (intracellular)
   Genes: SORBI_01g003870 or SORBI_03g035280 or SORBI_03g036470 or SORBI_04g031990 or SORBI_05g025420 or SORBI_08g016610 or SORBI_09g024780

11. acyl-CoA:sn-glycerol-3-phosphate 1-O-acyltransferase, EC 2.3.1.15
   CoA + 1-acyl-sn-glycerol 3-phosphate ⇌ acyl-CoA + sn-glycerol 3-phosphate(2-)  (intracellular)
   Genes: SORBI_01g002490 or SORBI_01g027910 or SORBI_02g035260 or SORBI_03g009610 or SORBI_03g012330 or SORBI_03g028780 or SORBI_03g040260 or SORBI_05g026580 or SORBI_09g022430

12. ATP:glycerol 3-phosphotransferase, EC 2.7.1.30
   H(+) + sn-glycerol 3-phosphate(2-) + ADP ⇌ ATP + alditol  (intracellular)
   Genes: SORBI_06g030600

13. sn-glycerol-3-phosphate phosphohydrolase, EC 3.1.3.21
   H2O + sn-glycerol 3-phosphate(2-) ⇌ alditol + phosphate  (intracellular)
   Genes: SORBI_06g030600

14. ATP:1,2-diacylglycerol 3-phosphotransferase, EC 2.7.1.107
   H(+) + a 1,2-diacylglycerol-3-phosphate + ADP ⇌ ATP + 1,2-diacyl-sn-glycerol  (intracellular)
   Genes: SORBI_01g032250 or SORBI_08g019120 or SORBI_05g024490 or SORBI_09g022740

15. 1,2-diacyl-sn-glycerol acylhydrolase, EC 3.1.1.-, 3.1.1.3, 3.1.1.79
   H2O + 1,2-diacyl-sn-glycerol ⇌ H(+) + a monoacylglycerol + fatty acid anion  (intracellular)
   Genes: SORBI_01g003870 or SORBI_03g035280

16. 3-beta-D-Galactosyl-1,2-diacylglycerol:mono-beta-D-galactosyldiacyl glycerol beta-D-galactosyltransferase, EC 2.4.1.184
   2 1,2-diacyl-3-beta-D-galactosyl-sn-glycerol ⇌ 3-[alpha-D-galactosyl-(1->6)-beta-D-galactosyl]-1,2-diacyl-sn-glycerol + 1,2-diacyl-sn-glycerol  (intracellular)
   Genes: SORBI_01g039910 or SORBI_04g022040 or SORBI_06g016250

17. R04469, EC 2.4.1.241
   H(+) + UDP + 3-[alpha-D-galactosyl-(1->6)-beta-D-galactosyl]-1,2-diacyl-sn-glycerol ⇌ UDP-alpha-D-galactose + 1,2-diacyl-3-beta-D-galactosyl-sn-glycerol  (intracellular)
   Genes: SORBI_01g039910 or SORBI_04g022040 or SORBI_06g016250

18. Digalactosyl-diacylglycerol galactohydrolase, EC 3.2.1.22
   3-[alpha-D-galactosyl-(1->6)-beta-D-galactosyl]-1,2-diacyl-sn-glycerol + H2O ⇌ D-galactopyranose + 1,2-diacyl-3-beta-D-galactosyl-sn-glycerol  (intracellular)
   Genes: SORBI_01g018400 or SORBI_01g018410 or SORBI_02g042960

19. ATP:glycerone phosphotransferase, EC 2.7.1.29
   H(+) + ADP + glycerone phosphate ⇌ ATP + glycerone  (intracellular)
   Genes: SORBI_01g009960

Subsystem: Glycerolipid metabolism